A KEGG organism pathway
Organism: Emticicia sp. 21SJ11W-3 (Prokaryotes > Bacteria > Bacteroidota > Emticicia)
Genes are placed on KEGG's reference pathway by orthology. The organism may not use every step.

[Reaction sequence 1]
(1) UMP <=> UDP. ATP + UMP <=> ADP + UDP (R00158, EC 2.7.4.22). Catalysed by uridylate kinase: pyrH (MB380_16650).
(2) UDP <=> UTP. ATP + UDP <=> ADP + UTP (R00156, EC 2.7.4.6). Catalysed by nucleoside-diphosphate kinase: MB380_21530.
(3) UTP => CTP. ATP + UTP + Ammonia <=> ADP + Orthophosphate + CTP (R00571, EC 6.3.4.2). Catalysed by CTP synthase: MB380_06440. Alternatively: ATP + UTP + L-Glutamine + H2O <=> ADP + Orthophosphate + CTP + L-Glutamate (R00573, EC 6.3.4.2). Catalysed by CTP synthase: MB380_06440.
(4) CTP <=> CDP. ATP + CDP <=> ADP + CTP (R00570, EC 2.7.4.6). Catalysed by nucleoside-diphosphate kinase: MB380_21530.

[Reaction sequence 2]
(1) ADP => dADP. dADP + Thioredoxin disulfide + H2O <=> Thioredoxin + ADP (R02017, EC 1.17.4.1). Catalysed by ribonucleoside-diphosphate reductase alpha chain: MB380_19360; ribonucleoside-diphosphate reductase beta chain: MB380_18990.
(2) dADP => dATP. ATP + dADP <=> ADP + dATP (R01137, EC 2.7.4.6). Catalysed by nucleoside-diphosphate kinase: MB380_21530.
(3) New starting compound: GDP => dGDP. dGDP + Thioredoxin disulfide + H2O <=> GDP + Thioredoxin (R02019, EC 1.17.4.1). Catalysed by ribonucleoside-diphosphate reductase alpha chain: MB380_19360; ribonucleoside-diphosphate reductase beta chain: MB380_18990.
(4) dGDP => dGTP. ATP + dGDP <=> ADP + dGTP (R01857, EC 2.7.4.6). Catalysed by nucleoside-diphosphate kinase: MB380_21530.
(5) New starting compound: CDP => dCDP. dCDP + Thioredoxin disulfide + H2O <=> Thioredoxin + CDP (R02024, EC 1.17.4.1). Catalysed by ribonucleoside-diphosphate reductase alpha chain: MB380_19360; ribonucleoside-diphosphate reductase beta chain: MB380_18990.
(6) dCDP <=> dCTP. ATP + dCDP <=> ADP + dCTP (R02326, EC 2.7.4.6). Catalysed by nucleoside-diphosphate kinase: MB380_21530.
(7) New starting compound: UDP => dUDP. dUDP + Thioredoxin disulfide + H2O <=> Thioredoxin + UDP (R02018, EC 1.17.4.1). Catalysed by ribonucleoside-diphosphate reductase alpha chain: MB380_19360; ribonucleoside-diphosphate reductase beta chain: MB380_18990.
(8) dUDP <=> dUTP. ATP + dUDP <=> ADP + dUTP (R02331, EC 2.7.4.6). Catalysed by nucleoside-diphosphate kinase: MB380_21530.

[Reaction sequence 3]
(1) L-Glutamine => Carbamoyl phosphate. 2 ATP + L-Glutamine + HCO3- + H2O <=> 2 ADP + Orthophosphate + L-Glutamate + Carbamoyl phosphate (R00575, EC 6.3.5.5). Catalysed by carbamoyl-phosphate synthase large subunit: MB380_01080, carB (MB380_08120), MB380_08380, MB380_08385; carbamoyl-phosphate synthase small subunit: carA (MB380_04675).
(2) Carbamoyl phosphate => N-Carbamoyl-L-aspartate. Carbamoyl phosphate + L-Aspartate <=> Orthophosphate + N-Carbamoyl-L-aspartate (R01397, EC 2.1.3.2). Catalysed by aspartate carbamoyltransferase catalytic subunit: MB380_08865.
(3) N-Carbamoyl-L-aspartate <=> (S)-Dihydroorotate. (S)-Dihydroorotate + H2O <=> N-Carbamoyl-L-aspartate (R01993, EC 3.5.2.3). Catalysed by dihydroorotase: MB380_04890, MB380_09795, MB380_20805.
(4) (S)-Dihydroorotate <=> Orotate. (S)-Dihydroorotate + Quinone <=> Orotate + Hydroquinone (R01868, EC 1.3.5.2). Catalysed by dihydroorotate dehydrogenase: MB380_21700.
(5) Orotate + 5-Phospho-alpha-D-ribose 1-diphosphate <=> Orotidine 5'-phosphate. Orotidine 5'-phosphate + Diphosphate <=> Orotate + 5-Phospho-alpha-D-ribose 1-diphosphate (R01870, EC 2.4.2.10). Catalysed by orotate phosphoribosyltransferase: pyrE (MB380_12505).
(6) Orotidine 5'-phosphate => UMP. Orotidine 5'-phosphate <=> UMP + CO2 (R00965, EC 4.1.1.23). Catalysed by orotidine-5'-phosphate decarboxylase: pyrF (MB380_15485).

[Reaction sequence 4 (genes listed for only part of it)]
(1) UDP => dUDP. Reaction R02018 (MB380_19360, MB380_18990), as in step 7 of reaction sequence 2.
(2) dUDP <=> dUTP. Reaction R02331 (MB380_21530), as in step 8 of reaction sequence 2.
(3) dUTP => dUMP. Reaction R02100. No gene is listed for this step.
(4) dUMP => dTMP. dUMP + 5,10-Methylenetetrahydrofolate <=> Dihydrofolate + dTMP (R02101, EC 2.1.1.45). Catalysed by thymidylate synthase: MB380_12640.
(5) dTMP => dTDP. Reaction R02094. No gene is listed for this step.
(6) dTDP <=> dTTP. ATP + dTDP <=> ADP + dTTP (R02093, EC 2.7.4.6). Catalysed by nucleoside-diphosphate kinase: MB380_21530.

[Further reactions]
  Uracil => UMP. UMP + Diphosphate <=> Uracil + 5-Phospho-alpha-D-ribose 1-diphosphate (R00966, EC 2.4.2.9). Catalysed by uracil phosphoribosyltransferase: upp (MB380_05540); pyrimidine operon attenuation protein / uracil phosphoribosyltransferase: MB380_06055, pyrR (MB380_21650).
  UMP => Uridine. UMP + H2O <=> Uridine + Orthophosphate (R00963, EC 3.1.3.5). Catalysed by 5'/3'-nucleotidase: surE (MB380_11135).
  Uridine => UMP. ATP + Uridine <=> ADP + UMP (R00964, EC 2.7.1.48). Catalysed by uridine kinase: udk (MB380_21610).
  Uridine => UMP. UTP + Uridine <=> UDP + UMP (R00967). Catalysed by uridine kinase: udk.
  Uridine => UMP. GTP + Uridine <=> GDP + UMP (R00968, EC 2.7.1.48). Catalysed by uridine kinase: udk.
  Uridine => UMP. ITP + Uridine <=> IDP + UMP (R00970). Catalysed by uridine kinase: udk.
  Uridine <=> Uracil. Uridine + Orthophosphate <=> Uracil + alpha-D-Ribose 1-phosphate (R01876, EC 2.4.2.2). Catalysed by pyrimidine-nucleoside phosphorylase: MB380_18445.
  Uridine => UMP. dGTP + Uridine <=> dGDP + UMP (R01880). Catalysed by uridine kinase: udk.
  Uridine => UMP. dTTP + Uridine <=> dTDP + UMP (R02097). Catalysed by uridine kinase: udk.
  Uridine => UMP. dCTP + Uridine <=> dCDP + UMP (R02327). Catalysed by uridine kinase: udk.
  Uridine => UMP. dUTP + Uridine <=> dUDP + UMP (R02332). Catalysed by uridine kinase: udk.
  dUMP => Deoxyuridine. dUMP + H2O <=> Deoxyuridine + Orthophosphate (R02102, EC 3.1.3.5). Catalysed by 5'/3'-nucleotidase: surE.
  Deoxyuridine => dUMP. ATP + Deoxyuridine <=> ADP + dUMP (R02099, EC 2.7.1.21). Catalysed by thymidine kinase: MB380_02955.
  Deoxyuridine <=> Uracil. Deoxyuridine + Orthophosphate <=> Uracil + 2-Deoxy-D-ribose 1-phosphate (R02484, EC 2.4.2.2). Catalysed by pyrimidine-nucleoside phosphorylase: MB380_18445.
  dTMP => Thymidine. dTMP + H2O <=> Thymidine + Orthophosphate (R01569, EC 3.1.3.5). Catalysed by 5'/3'-nucleotidase: surE.
  Thymidine => dTMP. ATP + Thymidine <=> ADP + dTMP (R01567, EC 2.7.1.21). Catalysed by thymidine kinase: MB380_02955.
  Thymidine <=> Thymine + 2-Deoxy-D-ribose 1-phosphate. Thymidine + Orthophosphate <=> Thymine + 2-Deoxy-D-ribose 1-phosphate (R01570, EC 2.4.2.2). Catalysed by pyrimidine-nucleoside phosphorylase: MB380_18445.
  dTTP => dTMP. dTTP + H2O <=> dTMP + Diphosphate (R11323, EC 3.6.1.-). Catalysed by nucleoside triphosphate pyrophosphatase: MB380_09010.
  UTP => UMP. UTP + H2O <=> UMP + Diphosphate (R00662, EC 3.6.1.-). Catalysed by nucleoside triphosphate pyrophosphatase: MB380_09010.
  CTP => CMP. CTP + H2O <=> CMP + Diphosphate (R00515, EC 3.6.1.-). Catalysed by nucleoside triphosphate pyrophosphatase: MB380_09010.
  Cytosine <=> Cytidine. Cytidine + Orthophosphate <=> Cytosine + alpha-D-Ribose 1-phosphate (R02296, EC 2.4.2.2). Catalysed by pyrimidine-nucleoside phosphorylase: MB380_18445.
  Cytidine => CMP. ATP + Cytidine <=> ADP + CMP (R00513, EC 2.7.1.48). Catalysed by uridine kinase: udk.
  CMP => Cytidine. CMP + H2O <=> Cytidine + Orthophosphate (R00511, EC 3.1.3.5). Catalysed by 5'/3'-nucleotidase: surE.
  Cytidine => CMP. UTP + Cytidine <=> UDP + CMP (R00516). Catalysed by uridine kinase: udk.
  CMP <=> CDP. ATP + CMP <=> ADP + CDP (R00512, EC 2.7.4.25). Catalysed by CMP/dCMP kinase: cmk (MB380_04750).
  dCMP => dUMP. dCMP + H2O <=> dUMP + Ammonia (R01663, EC 3.5.4.12). Catalysed by dCMP deaminase: MB380_11215.
  dCMP => Deoxycytidine. dCMP + H2O <=> Deoxycytidine + Orthophosphate (R01664, EC 3.1.3.5). Catalysed by 5'/3'-nucleotidase: surE.
  Deoxycytidine => dCMP. ATP + Deoxycytidine <=> ADP + dCMP (R01666, EC 2.7.1.74). Catalysed by deoxyadenosine/deoxycytidine kinase: MB380_11155.
  dCMP <=> dCDP. ATP + dCMP <=> ADP + dCDP (R01665, EC 2.7.4.25). Catalysed by CMP/dCMP kinase: cmk.
  2'-Deoxy-5-hydroxymethylcytidine-5'-diphosphate => 2'-Deoxy-5-hydroxymethylcytidine-5'-triphosphate. 2'-Deoxy-5-hydroxymethylcytidine-5'-diphosphate + ATP <=> 2'-Deoxy-5-hydroxymethylcytidine-5'-triphosphate + ADP (R00139, EC 2.7.4.6). Catalysed by nucleoside-diphosphate kinase: MB380_21530.
  Cytidine => CMP. GTP + Cytidine <=> GDP + CMP (R00517, EC 2.7.1.48). Catalysed by uridine kinase: udk.
  Cytidine => CMP. dATP + Cytidine <=> dADP + CMP (R01548). Catalysed by uridine kinase: udk.
  Cytidine => CMP. dGTP + Cytidine <=> dGDP + CMP (R02091). Catalysed by uridine kinase: udk.
  Cytidine => CMP. dCTP + Cytidine <=> dCDP + CMP (R02371). Catalysed by uridine kinase: udk.
  Cytidine => CMP. dUTP + Cytidine <=> dUDP + CMP (R02372). Catalysed by uridine kinase: udk.
  3'-UMP => Uridine. 3'-UMP + H2O <=> Uridine + Orthophosphate (R01877, EC 3.1.3.6). Catalysed by 5'/3'-nucleotidase: surE.
  3'-CMP => Cytidine. 3'-CMP + H2O <=> Cytidine + Orthophosphate (R02370, EC 3.1.3.6). Catalysed by 5'/3'-nucleotidase: surE.

The pathway described above: Pyrimidine metabolism - Emticicia sp. 21SJ11W-3
KEGG pathway emz00240
Class: Metabolism > Nucleotide metabolism

[Modules complete in this genome]
  Pyrimidine ribonucleotide biosynthesis, UMP => UDP/UTP,CDP/CTP (M00052)
  Deoxyribonucleotide biosynthesis, ADP/GDP/CDP/UDP => dATP/dGTP/dCTP/dUTP (M00053)
